Fatty acid biosynthesis in unclassified Clostridiales 5 (metagenomic species pangenome msp_0541)
Subsystem of Gut microbiome atlas model msp_0541, a genome-scale metabolic model of unclassified Clostridiales 5 (metagenomic species pangenome msp_0541). It holds 25 reactions.
The model file names no subsystems; reactions are grouped by the subsystem or pathway that their identifiers have in BiGG, VMH, KEGG or MetaCyc, so a group may be only a fragment of its pathway.

1. Acetyl-CoA:carbon-dioxide ligase (ADP-forming), EC 6.4.1.2
   ATP + Acetyl-CoA + H2CO3 <-> ADP + Phosphate + H+ + Malonyl-CoA  (cytosol)

2. Palmitate:CoA ligase (AMP-forming), EC 6.2.1.3
   ATP + CoA + H+ + Palmitate -> PPi + AMP + Palmitoyl-CoA  (cytosol)

3. Butyryl-[acyl-carrier protein]:malonyl-CoA, EC 1.3.1.9, 2.3.1.86
   NADH + H+ + But-2-enoyl-[acyl-carrier protein] -> NAD + Butyryl-ACP  (cytosol)

4. Tetradecanoyl-[acyl-carrier protein]:malonyl-CoA, EC 1.3.1.9, 2.3.1.86
   NADH + H+ + (2E)-Tetradecenoyl-[acp] -> NAD + Myristoyl-ACP  (cytosol)

5. Dodecanoyl-[acyl-carrier protein]:malonyl-CoA, EC 1.3.1.9, 2.3.1.86
   NADH + H+ + (2E)-Dodecenoyl-[acp] -> NAD + Dodecanoyl-ACP  (cytosol)

6. Octanoyl-[acyl-carrier protein]:malonyl-CoA, EC 1.3.1.9, 2.3.1.86
   NADH + H+ + (2E)-Octenoyl-[acp] -> NAD + Octanoyl-ACP  (cytosol)

7. Hexanoyl-[acyl-carrier protein]:malonyl-CoA, EC 1.3.1.9, 2.3.1.86
   NADH + H+ + (2E)-Hexenoyl-[acp] -> NAD + Hexanoyl-ACP  (cytosol)

8. Decanoyl-[acyl-carrier protein]:malonyl-CoA, EC 1.3.1.9, 2.3.1.86
   NADH + H+ + (2E)-Decenoyl-[acp] -> NAD + Decanoyl-ACP  (cytosol)

9. Hexadecanoyl-[acyl-carrier protein]:malonyl-CoA, EC 1.3.1.9, 2.3.1.86
   NADH + H+ + (2E)-Hexadecenoyl-[acp] -> NAD + hexadecanoyl-acp  (cytosol)

10. (3R)-3-Hydroxypalmitoyl-[acyl-carrier-protein]:NADP+ oxidoreductase, EC 1.1.1.100, 2.3.1.85, 2.3.1.86
   NADPH + H+ + 3-oxohexadecanoyl-acp -> NADP + R-3-hydroxypalmitoyl-acyl-carrierprotein-  (cytosol)

11. (3R)-3-Hydroxyhexanoyl-[acyl-carrier-protein]:NADP+ oxidoreductase, EC 1.1.1.100, 2.3.1.85, 2.3.1.86
   NADPH + H+ + 3-Oxohexanoyl-[acp] -> NADP + D-3-Hydroxyhexanoyl-[acp]  (cytosol)

12. (3R)-3-Hydroxydecanoyl-[acyl-carrier-protein]:NADP+ oxidoreductase, EC 1.1.1.100, 2.3.1.85, 2.3.1.86
   NADPH + H+ + 3-oxodecanoyl-acp -> NADP + (R)-3-Hydroxydecanoyl-[acyl-carrier protein]  (cytosol)

13. (3R)-3-Hydroxybutanoyl-[acyl-carrier protein]:NADP+ oxidoreductase, EC 1.1.1.100, 2.3.1.85, 2.3.1.86
   NADP + (R)-3-Hydroxybutanoyl-[acyl-carrier protein] <-> NADPH + H+ + Acetoacetyl-ACP  (cytosol)

14. (3R)-3-Hydroxydodecanoyl-[acyl-carrier-protein]:NADP+ oxidoreductase, EC 1.1.1.100, 2.3.1.85, 2.3.1.86
   NADPH + H+ + 3-oxododecanoyl-acp -> NADP + D-3-Hydroxydodecanoyl-[acp]  (cytosol)

15. (3R)-3-Hydroxyoctanoyl-[acyl-carrier-protein]:NADP+ oxidoreductase, EC 1.1.1.100, 2.3.1.85, 2.3.1.86
   NADPH + H+ + 3-oxooctanoyl-acp -> NADP + (R)-3-Hydroxyoctanoyl-[acyl-carrier protein]  (cytosol)

16. (3R)-3-Hydroxytetradecanoyl-[acyl-carrier-protein]:NADP+, EC 1.1.1.100, 2.3.1.85, 2.3.1.86
   NADPH + H+ + 3-oxotetradecanoyl-acp -> NADP + HMA  (cytosol)

17. Tetradecanoyl-[acyl-carrier protein]:malonyl-CoA, EC 1.3.1.10, 2.3.1.85
   NADPH + H+ + (2E)-Tetradecenoyl-[acp] -> NADP + Myristoyl-ACP  (cytosol)

18. Octanoyl-[acyl-carrier protein]:malonyl-CoA, EC 1.3.1.10, 2.3.1.85
   NADPH + H+ + (2E)-Octenoyl-[acp] -> NADP + Octanoyl-ACP  (cytosol)

19. Butyryl-[acyl-carrier protein]:malonyl-CoA, EC 1.3.1.10
   NADPH + H+ + But-2-enoyl-[acyl-carrier protein] -> NADP + Butyryl-ACP  (cytosol)

20. Hexadecanoyl-[acyl-carrier protein:malonyl-CoA, EC 1.3.1.10, 2.3.1.85
   NADPH + H+ + (2E)-Hexadecenoyl-[acp] -> NADP + hexadecanoyl-acp  (cytosol)

21. Dodecanoyl-[acyl-carrier protein]: malonyl-CoA, EC 1.3.1.10, 2.3.1.85
   NADPH + H+ + (2E)-Dodecenoyl-[acp] -> NADP + Dodecanoyl-ACP  (cytosol)

22. Decanoyl-[acyl-carrier protein]:malonyl-CoA, EC 1.3.1.10, 2.3.1.85
   NADPH + H+ + (2E)-Decenoyl-[acp] -> NADP + Decanoyl-ACP  (cytosol)

23. Hexanoyl-[acyl-carrier protein]:oxoacyl- and enoyl-reducing and, EC 1.3.1.10, 2.3.1.85
   NADPH + H+ + (2E)-Hexenoyl-[acp] -> NADP + Hexanoyl-ACP  (cytosol)

24. 3oxoacyl-acp reductase (c18:0), EC 1.1.1.100
   NADPH + H+ + 3-Oxostearoyl-[acp] -> NADP + 3-Hydroxystearoyl-[acp]  (cytosol)

25. rxn07579, EC 1.3.1.-
   NADH + H+ + (2E)-Octadecenoyl-[acp] -> NAD + Stearoyl-[acyl-carrier protein]  (cytosol)